MapMan bin: Cell cycle organisation > cytokinesis
Species: Salvia bowleyana
Database: MapMan bin assignment (PLAZA 5.0)
Identifier: 13.4
Parent bin: Cell cycle organisation
Child terms with annotated genes: Cell cycle organisation > cytokinesis > preprophase microtubule organization (18); Cell cycle organisation > cytokinesis > cell-plate formation (18); Cell cycle organisation > cytokinesis > phragmoplast microtubule organization (10); Cell cycle organisation > cytokinesis > phragmoplast disassembly (12); Cell cycle organisation > cytokinesis > endoplasmic reticulum (ER) reorganisation (20)

Cell cycle organisation > cytokinesis > preprophase microtubule organization (18):
- SalBow6G6761
- SalBow1G6387
- SalBow5G2804
- SalBow8G2986
- SalBow5G4209
- SalBow3G2899
- SalBow3G4161
- SalBow8G4326
- SalBow1G8326
- SalBow8G3229
- SalBow8G2594
- SalBow1G0566
- SalBow1G3956
- SalBow8G3841
- SalBow1G3500
- SalBow6G0687
- SalBow3G4019
- SalBow7G1019

Cell cycle organisation > cytokinesis > cell-plate formation (18):
- SalBow4G2063
- SalBow2G1400
- SalBow5G2879
- SalBow8G4030
- SalBow3G2435
- SalBow3G1330
- SalBow4G1705
- SalBow5G2459
- SalBow8G4752
- SalBow7G1707
- SalBow8G4576
- SalBow5G4315
- SalBow6G6785
- SalBow5G5211
- SalBow5G3146
- SalBow2G0246
- SalBow1G5477
- SalBow5G5428

Cell cycle organisation > cytokinesis > phragmoplast microtubule organization (10):
SalBow3G1674, SalBow4G0586, SalBow4G2565, SalBow5G0241, SalBow5G5345, SalBow6G5501, SalBow6G5829, SalBow7G3380, SalBow8G0276, SalBow8G3520

Cell cycle organisation > cytokinesis > phragmoplast disassembly (12):
SalBow6G3733, SalBow2G2824, SalBow6G7010, SalBow6G2770, SalBow3G1324, SalBow8G4377, SalBow2G2962, SalBow5G1693, SalBow3G4117, SalBow1G4846, SalBow4G2337, SalBow5G3088

Cell cycle organisation > cytokinesis > endoplasmic reticulum (ER) reorganisation (20):
SalBow1G1646 SalBow1G3469 SalBow1G3666 SalBow1G4948 SalBow1G5776 SalBow1G6495 SalBow2G0020 SalBow2G2189 SalBow3G0028 SalBow3G3721 SalBow4G0112 SalBow4G0666 SalBow4G1338 SalBow5G2410 SalBow6G2531 SalBow6G3063 SalBow7G0348 SalBow7G4614 SalBow8G1388 SalBow8G2753
